TRNA-queuosine biosynthesis in Escherichia coli CFT073

Class: tRNA modification. Proteins placed by automatic annotation (unreviewed entries).

Member: epoxyqueuosine reductase (EC 1.17.99.6). Genes: yjeS (c5250, A0A0H2VDF2)
  epoxyqueuosine(34) in tRNA + AH2 = queuosine(34) in tRNA + A + H2O [RHEA:32159]
